superpathway of choline biosynthesis

Organism: Helianthus annuus
Source: SunflowerCyc enzyme list, placed on PMN pathways by enzyme name (computationally predicted pathway/genome database)

Identifier: PWY-4762
Pathway class: Fatty Acid and Lipid Biosynthesis
Sub-pathways: choline biosynthesis III; choline biosynthesis I
Evidence in the reference record: curator inference

Summary (from the reference record of this pathway):
Summary from MetaCyc: Choline is a fundamental metabolite in plants because of its contribution to the synthesis of the membrane phospholipid phosphatidylcholine, which accounts for 40 to 60% of lipids in non-plastid plant membranes [PMID 12215503]. Choline is also a precursor for the formation of glycine betaine (glycine betaine biosynthesis III (plants)) in certain plants such as spinach, where this osmoprotectant is accumulated and confers also tolerance to salinity, drought, and other environmental stresses. In addition choline has been recognized as an essential nutrient for humans [PMID 11481443]. The choline biosynthetic pathway enables plants to decouple choline synthesis from lipid metabolism (Kennedy pathway - triacylglycerol biosynthesis) and provides them with the metabolic flexibility to adapt to environmental conditions where large and variable amounts of choline are beneficial for survival [PMID 11461929]. The first step in choline biosynthesis is the direct decarboxylation of serine to ethanolamine [PMID 11461929], which is catalyzed by a serine decarboxylase unique to plants [PMID 14634155]. Ethanolamine is widely recognized as the entrance compound to choline biosynthesis. The synthesis of choline from ethanolamine may take place at three parallel pathways, where three consecutive N-methylation steps are carried out either on free-bases, phospho-bases [PMID 10799484], phosphatidyl-bases [PMID 11481443] or a mixture of the latter. The biosynthesis of choline appears to be regulated by a feedback response of phosphocholine inhibiting its own synthesis by decreasing N-methyltransferase (PEAMT) activities involved in the pathway [PMID 10799484]. The activity of PEAMT was considerably increased when plants were exposed to salt stress [PMID 10799484] [PMID 12232019], which is consistent with the high demand for choline as osmoprotectant precursor in such plants. The release of choline from the different pathway levels is species-specific. Phosphocholine can either be directly dephosphorylated to release choline as observed in spinach [PMID 12232019] or incorporated into phosphatidylcholine with the subsequent release of choline, as in tobacco [PMID 10806254].

Reaction steps:
[choline biosynthesis I]
1. H+ + L-serine => ethanolamine + CO2 (EC 4.1.1; RXN-5641)
   no enzyme is linked to this step in the database
2. ethanolamine + ATP => H+ + O-phosphoethanolamine + ADP (EC 2.7.1.82; ETHANOLAMINE-KINASE-RXN)
   enzyme: ethanolamine kinase, encoded by HanXRQChr09g0242321, HanXRQChr05g0162451, HanXRQChr05g0140591, HanXRQChr01g0005511, HanXRQChr02g0035841, HanXRQChr10g0278661
3. S-adenosyl-L-methionine + O-phosphoethanolamine => H+ + S-adenosyl-L-homocysteine + N-methylethanolamine phosphate (EC 2.1.1.103; 2.1.1.103-RXN)
   enzyme: phosphoethanolamine N-methyltransferase, encoded by HanXRQChr04g0124911, HanXRQChr09g0255501, HanXRQChr13g0407341, HanXRQChr13g0421401, HanXRQChr13g0420441, HanXRQChr13g0407331, HanXRQChr12g0369541, HanXRQChr14g0431071, HanXRQChr14g0441531, HanXRQChr14g0433271, HanXRQChr06g0179691, HanXRQChr03g0091501, HanXRQChr11g0338751, HanXRQChr08g0221171
4. S-adenosyl-L-methionine + N-methylethanolamine phosphate => H+ + N-dimethylethanolamine phosphate + S-adenosyl-L-homocysteine (EC 2.1.1.103; RXN-5642)
   no enzyme is linked to this step in the database
5. S-adenosyl-L-methionine + N-dimethylethanolamine phosphate => H+ + phosphocholine + S-adenosyl-L-homocysteine (EC 2.1.1.103; RXN-5643)
   no enzyme is linked to this step in the database
6. phosphocholine + H2O => choline + phosphate (EC 3.1.3.75; RXN-5647; location: periplasm (sensu Gram-negative Bacteria))
   enzyme: phosphocholine phosphatase, encoded by HanXRQChr09g0276361
[choline biosynthesis III]
7. H+ + phosphocholine + CTP => CDP-choline + diphosphate (EC 2.7.7.15; 2.7.7.15-RXN)
   enzyme: CTP:phosphocholine cytidylyltransferase, encoded by HanXRQChr16g0503511, HanXRQChr09g0242051, HanXRQChr14g0440111, HanXRQChr08g0226441
8. a 1,2-diacyl-sn-glycerol + CDP-choline => a phosphatidylcholine + CMP + H+ (EC 2.7.8.2; RXN-5781)
   enzyme: diacylglycerol cholinephosphotransferase, encoded by HanXRQChr16g0500411, HanXRQChr02g0058561, HanXRQChr02g0036491, HanXRQChr11g0321311, HanXRQChr11g0342141
9. a phosphatidylcholine + H2O => a phosphatidate + choline + H+ (EC 3.1.4.4; PHOSCHOL-RXN)
   enzyme: phosphatidylcholine cholineesterase, encoded by HanXRQChr16g0523551, HanXRQChr07g0192481, HanXRQChr07g0199221, HanXRQChr04g0096851, HanXRQChr09g0257051, HanXRQChr05g0130421, HanXRQChr13g0426061, HanXRQChr13g0413971, HanXRQChr13g0387511, HanXRQChr12g0358731, HanXRQChr12g0358741, HanXRQChr12g0356271, HanXRQChr14g0428501, HanXRQChr14g0433811, HanXRQChr06g0165161, HanXRQChr06g0176741, HanXRQChr06g0169211, HanXRQChr06g0169321, HanXRQChr06g0165151, HanXRQChr03g0083791, HanXRQChr03g0093601, HanXRQChr15g0488761, HanXRQChr11g0353611, HanXRQChr10g0302351, HanXRQChr10g0293451
[choline biosynthesis II]
10. S-adenosyl-L-methionine + ethanolamine => H+ + N-monomethylethanolamine + S-adenosyl-L-homocysteine (EC 2.1.1; RXN-5761)
11. S-adenosyl-L-methionine + N-monomethylethanolamine => H+ + N-dimethylethanolamine + S-adenosyl-L-homocysteine (EC 2.1.1; RXN-5762)
12. S-adenosyl-L-methionine + N-dimethylethanolamine => H+ + choline + S-adenosyl-L-homocysteine (EC 2.1.1; RXN-5763)

Genes (55): HanXRQChr09g0242321, HanXRQChr05g0162451, HanXRQChr05g0140591, HanXRQChr01g0005511, HanXRQChr02g0035841, HanXRQChr10g0278661, HanXRQChr04g0124911, HanXRQChr09g0255501, HanXRQChr13g0407341, HanXRQChr13g0421401, HanXRQChr13g0420441, HanXRQChr13g0407331, HanXRQChr12g0369541, HanXRQChr14g0431071, HanXRQChr14g0441531, HanXRQChr14g0433271, HanXRQChr06g0179691, HanXRQChr03g0091501, HanXRQChr11g0338751, HanXRQChr08g0221171, HanXRQChr09g0276361, HanXRQChr16g0503511, HanXRQChr09g0242051, HanXRQChr14g0440111, HanXRQChr08g0226441, HanXRQChr16g0500411, HanXRQChr02g0058561, HanXRQChr02g0036491, HanXRQChr11g0321311, HanXRQChr11g0342141, HanXRQChr16g0523551, HanXRQChr07g0192481, HanXRQChr07g0199221, HanXRQChr04g0096851, HanXRQChr09g0257051, HanXRQChr05g0130421, HanXRQChr13g0426061, HanXRQChr13g0413971, HanXRQChr13g0387511, HanXRQChr12g0358731, HanXRQChr12g0358741, HanXRQChr12g0356271, HanXRQChr14g0428501, HanXRQChr14g0433811, HanXRQChr06g0165161, HanXRQChr06g0176741, HanXRQChr06g0169211, HanXRQChr06g0169321, HanXRQChr06g0165151, HanXRQChr03g0083791, HanXRQChr03g0093601, HanXRQChr15g0488761, HanXRQChr11g0353611, HanXRQChr10g0302351, HanXRQChr10g0293451
